Organism: Lipotes vexillifer. Proteins placed by automatic annotation (unreviewed entries).

Sub-pathway: (R)-mevalonate from acetyl-CoA
Step 2 of 3: hydroxymethylglutaryl-CoA synthase (EC 2.3.3.10). Genes: HMGCS2 (A0A340XDT0), HMGCS1 (A0A340XRY6)
  acetoacetyl-CoA + acetyl-CoA + H2O = (3S)-3-hydroxy-3-methylglutaryl-CoA + CoA + H(+) [RHEA:10188]
Step 3 of 3: hydroxymethylglutaryl-CoA reductase (NADPH) (EC 1.1.1.34). Genes: HMGCR (A0A340XQP6)
  (R)-mevalonate + 2 NADP(+) + CoA = (3S)-3-hydroxy-3-methylglutaryl-CoA + 2 NADPH + 2 H(+) [RHEA:15989]

Pathway: (R)-mevalonate biosynthesis (metabolic intermediate biosynthesis) in Lipotes vexillifer.
